# Amino acid metabolism > amino acid degradation > branched-chain amino acids > leucine > hydroxymethylglutaryl-CoA lyase

Organism: Lotus japonicus
Source: MapMan bin assignment (MapMan store resource 543)

Genes assigned to this bin (2):
- lotjagi6g1v0177500
- lotjagi1g1v0661300

Identifier: 4.6.7.5.2
Parent bin: Amino acid metabolism > amino acid degradation > branched-chain amino acids > leucine
